Fatty Acid Degradation in unclassified Bacteroides (metagenomic species pangenome msp_0658)
Subsystem of Gut microbiome atlas model msp_0658, a genome-scale metabolic model of unclassified Bacteroides (metagenomic species pangenome msp_0658). It holds 10 reactions.
The model file names no subsystems; reactions are grouped by the subsystem or pathway that their identifiers have in BiGG, VMH, KEGG or MetaCyc, so a group may be only a fragment of its pathway.

1. Palmitoyl-CoA:oxygen 2-oxidoreductase (rxn00946), EC 1.3.3.6, 1.3.99.3, 1.3.99.13, 1.3.99.-
   FADH2 + (2E)-Hexadecenoyl-CoA -> FAD + Palmitoyl-CoA  (cytosol)

2. (S)-3-Hydroxybutanoyl-CoA:NAD+ oxidoreductase (rxn01451), EC 1.1.1.35, 1.1.1.211
   NADH + H+ + Acetoacetyl-CoA -> NAD + (S)-3-Hydroxybutyryl-CoA  (cytosol)

3. (S)-3-Hydroxybutanoyl-CoA hydro-lyase (rxn02167), EC 4.2.1.17
   (S)-3-Hydroxybutyryl-CoA <-> H2O + Crotonyl-CoA  (cytosol)

4. Butanoyl-CoA:oxygen 2-oxidoreductase (rxn00872), EC 1.3.3.6, 1.3.99.2, 1.3.99.3, 1.3.99.-
   Crotonyl-CoA + FADH2 -> FAD + Butyryl-CoA  (cytosol)

5. Octanoyl-CoA:oxygen 2-oxidoreductase (rxn02679), EC 1.3.3.6, 1.3.99.3, 1.3.99.13, 1.3.99.-
   FADH2 + (2E)-Octenoyl-CoA -> FAD + Octanoyl-CoA  (cytosol)

6. Lauroyl-CoA:(acceptor) 2,3-oxidoreductase (rxn02720), EC 1.3.3.6, 1.3.99.3, 1.3.99.13, 1.3.99.-
   FADH2 + (2E)-Dodecenoyl-CoA -> FAD + Lauroyl-CoA  (cytosol)

7. Tetradecanoyl-CoA:(acceptor) 2,3-oxidoreductase (rxn02803), EC 1.3.3.6, 1.3.99.3, 1.3.99.13, 1.3.99.-
   FADH2 + (2E)-Tetradecenoyl-CoA -> FAD + Myristoyl-CoA  (cytosol)

8. Hexanoyl-CoA:(acceptor) 2,3-oxidoreductase (rxn03251), EC 1.3.3.6, 1.3.99.2, 1.3.99.3, 1.3.99.13, 1.3.99.-
   FADH2 + (2E)-Hexenoyl-CoA -> FAD + Hexanoyl-CoA  (cytosol)

9. Decanoyl-CoA:(acceptor) 2,3-oxidoreductase (rxn03253), EC 1.3.3.6, 1.3.99.3, 1.3.99.13, 1.3.99.-
   FADH2 + (2E)-Decenoyl-CoA -> FAD + Decanoyl-CoA  (cytosol)

10. Rubredoxin:NAD+ oxidoreductase (rxn06071), EC 1.18.1.1, 1.18.1.4
   NAD + Reduced rubredoxin <-> NADH + H+ + Oxidized rubredoxin  (cytosol)